Organism: Neolewinella aquimaris. Proteins placed by automatic annotation (unreviewed entries).

Sub-pathway: CDP-diacylglycerol from sn-glycerol 3-phosphate
Step 3 of 3: phosphatidate cytidylyltransferase (EC 2.7.7.41). Genes: GGR28_003602 (A0A840E718)
  a 1,2-diacyl-sn-glycero-3-phosphate + CTP + H(+) = a CDP-1,2-diacyl-sn-glycerol + diphosphate [RHEA:16229]

Pathway: CDP-diacylglycerol biosynthesis (phospholipid metabolism) in Neolewinella aquimaris.
